Tyrosine metabolism - Natronomonas moolapensis
KEGG pathway nmo00350
Organism: Natronomonas moolapensis (Prokaryotes > Archaea > Methanobacteriota > Natronomonas)
Genes are placed on KEGG's reference pathway by orthology. The organism may not use every step.
Class: Metabolism > Amino acid metabolism

[Reactions]
  L-Tyrosine <=> 3-(4-Hydroxyphenyl)pyruvate. L-Tyrosine + 2-Oxoglutarate <=> 3-(4-Hydroxyphenyl)pyruvate + L-Glutamate (R00734, EC 2.6.1.1, 2.6.1.9). Catalysed by aspartate aminotransferase: aspC3 (Nmlp_1951), aspC2 (Nmlp_3512); histidinol-phosphate aminotransferase: hisC (Nmlp_3180).
  L-Tyrosine => Tyramine. L-Tyrosine <=> Tyramine + CO2 (R00736, EC 4.1.1.25). Catalysed by tyrosine decarboxylase / aspartate 1-decarboxylase: mfnA (Nmlp_3238).
  Tyramine => 4-Hydroxyphenylacetaldehyde. Tyramine + H2O + Oxygen <=> 4-Hydroxyphenylacetaldehyde + Ammonia + Hydrogen peroxide (R02382, EC 1.4.3.21). Catalysed by primary-amine oxidase: Nmlp_3583.
  Succinate semialdehyde => Succinate. Succinate semialdehyde + NAD+ + H2O <=> Succinate + NADH + H+ (R00713, EC 1.2.1.16). Catalysed by succinate-semialdehyde dehydrogenase / glutarate-semialdehyde dehydrogenase: aldH1 (Nmlp_2162).
  Succinate semialdehyde => Succinate. Succinate semialdehyde + NADP+ + H2O <=> Succinate + NADPH + H+ (R00714, EC 1.2.1.16, 1.2.1.79). Catalysed by succinate-semialdehyde dehydrogenase / glutarate-semialdehyde dehydrogenase: aldH1.
  Dopamine => 3,4-Dihydroxyphenylacetaldehyde. Dopamine + H2O + Oxygen <=> 3,4-Dihydroxyphenylacetaldehyde + Ammonia + Hydrogen peroxide (R04300, EC 1.4.3.21). Catalysed by primary-amine oxidase: Nmlp_3583.
  3,4-Dihydroxyphenylethyleneglycol <=> 3,4-Dihydroxymandelaldehyde. 3,4-Dihydroxyphenylethyleneglycol + NAD+ <=> 3,4-Dihydroxymandelaldehyde + NADH + H+ (R04880, EC 1.1.1.1). Catalysed by alcohol dehydrogenase: adh (Nmlp_3788).
